A KEGG organism pathway
Organism: Leptotrichia sp. oral taxon 498 (Prokaryotes > Bacteria > Fusobacteriota > Leptotrichia)
The steps and any description are KEGG's general ones. This genome's genes are matched to them by orthology.

## Reaction sequence 1
1. Pyruvate => (S)-2-Acetolactate. (S)-2-Acetolactate + CO2 <=> 2 Pyruvate (R00226, EC 2.2.1.6). Catalysed by acetolactate synthase I/II/III large subunit: BCB68_06600; acetolactate synthase I/III small subunit: BCB68_06605.
2. (S)-2-Acetolactate <=> 3-Hydroxy-3-methyl-2-oxobutanoic acid (R05071, EC 1.1.1.86). Catalysed by ketol-acid reductoisomerase: BCB68_06770.
3. 3-Hydroxy-3-methyl-2-oxobutanoic acid <=> (R)-2,3-Dihydroxy-3-methylbutanoate. (R)-2,3-Dihydroxy-3-methylbutanoate + NADP+ <=> 3-Hydroxy-3-methyl-2-oxobutanoic acid + NADPH + H+ (R04440, EC 1.1.1.86). Catalysed by ketol-acid reductoisomerase: BCB68_06770.
Alternative to steps 2-3: (S)-2-Acetolactate => (R)-2,3-Dihydroxy-3-methylbutanoate. (R)-2,3-Dihydroxy-3-methylbutanoate + NADP+ <=> (S)-2-Acetolactate + NADPH + H+ (R04439, EC 1.1.1.86). Catalysed by ketol-acid reductoisomerase: BCB68_06770.
4. (R)-2,3-Dihydroxy-3-methylbutanoate => 3-Methyl-2-oxobutanoic acid. (R)-2,3-Dihydroxy-3-methylbutanoate <=> 3-Methyl-2-oxobutanoic acid + H2O (R04441, EC 4.2.1.9). Catalysed by dihydroxy-acid dehydratase: BCB68_06580.
5. 3-Methyl-2-oxobutanoic acid => L-Valine. L-Valine + 2-Oxoglutarate <=> 3-Methyl-2-oxobutanoic acid + L-Glutamate (R01214, EC 2.6.1.42). Catalysed by branched-chain amino acid aminotransferase: BCB68_03675.
6. New starting compound: 2-Oxobutanoate => (S)-2-Aceto-2-hydroxybutanoate. Pyruvate + 2-Oxobutanoate <=> (S)-2-Aceto-2-hydroxybutanoate + CO2 (R08648, EC 2.2.1.6). Catalysed by acetolactate synthase I/II/III large subunit: BCB68_06600; acetolactate synthase I/III small subunit: BCB68_06605.
7. (S)-2-Aceto-2-hydroxybutanoate <=> (R)-3-Hydroxy-3-methyl-2-oxopentanoate (R05069, EC 1.1.1.86). Catalysed by ketol-acid reductoisomerase: BCB68_06770.
8. (R)-3-Hydroxy-3-methyl-2-oxopentanoate <=> (R)-2,3-Dihydroxy-3-methylpentanoate. (R)-2,3-Dihydroxy-3-methylpentanoate + NADP+ <=> (R)-3-Hydroxy-3-methyl-2-oxopentanoate + NADPH + H+ (R05068, EC 1.1.1.86). Catalysed by ketol-acid reductoisomerase: BCB68_06770.
9. (R)-2,3-Dihydroxy-3-methylpentanoate => (S)-3-Methyl-2-oxopentanoic acid. (R)-2,3-Dihydroxy-3-methylpentanoate <=> (S)-3-Methyl-2-oxopentanoic acid + H2O (R05070, EC 4.2.1.9). Catalysed by dihydroxy-acid dehydratase: BCB68_06580.
10. (S)-3-Methyl-2-oxopentanoic acid => L-Isoleucine. L-Isoleucine + 2-Oxoglutarate <=> (S)-3-Methyl-2-oxopentanoic acid + L-Glutamate (R02199, EC 2.6.1.42). Catalysed by branched-chain amino acid aminotransferase: BCB68_03675.

## Reaction sequence 2
1. 3-Methyl-2-oxobutanoic acid + Acetyl-CoA => alpha-Isopropylmalate. alpha-Isopropylmalate + CoA <=> Acetyl-CoA + 3-Methyl-2-oxobutanoic acid + H2O (R01213, EC 2.3.3.13). Catalysed by 2-isopropylmalate synthase: BCB68_06635.
2. alpha-Isopropylmalate <=> (2R,3S)-3-Isopropylmalate. alpha-Isopropylmalate <=> 2-Isopropylmaleate + H2O (R03968, EC 4.2.1.33). Catalysed by 3-isopropylmalate/(R)-2-methylmalate dehydratase large subunit: BCB68_06680; 3-isopropylmalate/(R)-2-methylmalate dehydratase small subunit: BCB68_06695. Then: (2R,3S)-3-Isopropylmalate <=> 2-Isopropylmaleate + H2O (R04001, EC 4.2.1.33). Catalysed by 3-isopropylmalate/(R)-2-methylmalate dehydratase large subunit: BCB68_06680; 3-isopropylmalate/(R)-2-methylmalate dehydratase small subunit: BCB68_06695.
3. (2R,3S)-3-Isopropylmalate => 4-Methyl-2-oxopentanoate. (2R,3S)-3-Isopropylmalate + NAD+ <=> (2S)-2-Isopropyl-3-oxosuccinate + NADH + H+ (R04426, EC 1.1.1.85). Catalysed by 3-isopropylmalate dehydrogenase: BCB68_06755. Then: 4-Methyl-2-oxopentanoate + CO2 <=> (2S)-2-Isopropyl-3-oxosuccinate (R01652). Non-enzymatic.

## Reaction sequence 3 (genes listed for only part of it)
1. Pyruvate => (R)-2-Methylmalate. Reaction R07399. No gene is listed for this step.
2. (R)-2-Methylmalate => 2-Methylmaleate. (R)-2-Methylmalate <=> 2-Methylmaleate + H2O (R03896, EC 4.2.1.35). Catalysed by 3-isopropylmalate/(R)-2-methylmalate dehydratase large subunit: BCB68_06680; 3-isopropylmalate/(R)-2-methylmalate dehydratase small subunit: BCB68_06695.
3. 2-Methylmaleate => D-erythro-3-Methylmalate. 2-Methylmaleate + H2O <=> D-erythro-3-Methylmalate (R03898, EC 4.2.1.35). Catalysed by 3-isopropylmalate/(R)-2-methylmalate dehydratase large subunit: BCB68_06680; 3-isopropylmalate/(R)-2-methylmalate dehydratase small subunit: BCB68_06695.
4. D-erythro-3-Methylmalate => 2-Oxobutanoate. 2-Oxobutanoate + CO2 + NADH + H+ <=> D-erythro-3-Methylmalate + NAD+ (R00994, EC 1.1.1.85). Catalysed by 3-isopropylmalate dehydrogenase: BCB68_06755.

## Further reactions
L-Threonine => 2-Oxobutanoate. L-Threonine <=> 2-Oxobutanoate + Ammonia (R00996, EC 4.3.1.19). Catalysed by threonine dehydratase: BCB68_06595.
L-Leucine <=> 4-Methyl-2-oxopentanoate. L-Leucine + 2-Oxoglutarate <=> 4-Methyl-2-oxopentanoate + L-Glutamate (R01090, EC 2.6.1.42). Catalysed by branched-chain amino acid aminotransferase: BCB68_03675.

This pathway is Valine, leucine and isoleucine biosynthesis - Leptotrichia sp. oral taxon 498.
KEGG pathway leq00290
Class: Metabolism > Amino acid metabolism

## Modules complete in this genome
Valine/isoleucine biosynthesis, pyruvate => valine / 2-oxobutanoate => isoleucine (M00019)
Isoleucine biosynthesis, threonine => 2-oxobutanoate => isoleucine (M00570)
Leucine biosynthesis, 2-oxoisovalerate => 2-oxoisocaproate (M00432)
